L-phenylalanine biosynthesis in Paenibacillus piri

Class: Amino-acid biosynthesis. Proteins placed by automatic annotation (unreviewed entries).

Sub-pathway: phenylpyruvate from prephenate
Step 1 of 1: prephenate dehydratase (EC 4.2.1.51). Genes: pheA (E1757_13725, A0A4V2ZTM2)
  prephenate + H(+) = 3-phenylpyruvate + CO2 + H2O [RHEA:21648]
